Siroheme biosynthesis in Tanticharoenia sakaeratensis NBRC 103193

Class: Porphyrin-containing compound metabolism. Proteins placed by automatic annotation (unreviewed entries).

Sub-pathway: sirohydrochlorin from precorrin-2
Step 1 of 1: precorrin-2 dehydrogenase (EC 1.3.1.76). Genes: Tasa_002_079 (A0A0D6MGP6)
  precorrin-2 + NAD(+) = sirohydrochlorin + NADH + 2 H(+) [RHEA:15613]
